Organism: Candidatus Reidiella endopervernicosa. Proteins placed by automatic annotation (unreviewed entries).

Sub-pathway: L-glutamate 5-semialdehyde from L-glutamate
Step 1 of 2: glutamate 5-kinase (EC 2.7.2.11). Genes: proB (HUE57_16630, A0A6N0HZI0)
  L-glutamate + ATP = L-glutamyl 5-phosphate + ADP [RHEA:14877]
Step 2 of 2: glutamate-5-semialdehyde dehydrogenase (EC 1.2.1.41). Genes: proA (HUE57_07390, A0A6N0HUR5)
  L-glutamate 5-semialdehyde + phosphate + NADP(+) = L-glutamyl 5-phosphate + NADPH + H(+) [RHEA:19541]

Sub-pathway: L-proline from L-glutamate 5-semialdehyde
Step 1 of 1: pyrroline-5-carboxylate reductase (EC 1.5.1.2). Genes: proC (HUE57_00320, A0A6N0HRM4)
  L-proline + NAD(+) = (S)-1-pyrroline-5-carboxylate + NADH + 2 H(+) [RHEA:14105]
  L-proline + NADP(+) = (S)-1-pyrroline-5-carboxylate + NADPH + 2 H(+) [RHEA:14109]

Pathway: L-proline biosynthesis (amino-acid biosynthesis) in Candidatus Reidiella endopervernicosa.
